Pathway: Ubiquitin mediated proteolysis - Passer montanus (Eurasian tree sparrow)
KEGG pathway pmoa04120
Organism: Passer montanus (Eurasian tree sparrow) (Eukaryotes > Animals > Birds > Passeriformes)
Projected from a reference pathway through KEGG orthologs, so not all of it need apply to this organism.
Class: Genetic Information Processing > Folding, sorting and degradation

[Genes]
120507573: ubiquitin [K08770]
UBC (120509680): polyubiquitin-C [K08770]
UBA52 (120499053): ubiquitin-60S ribosomal protein L40 [K02927]
RPS27A (120506005): ubiquitin-40S ribosomal protein S27a [K02977]
UBA7 (120495666): ubiquitin-like modifier-activating enzyme 7 isoform X1 [K03178; EC 6.2.1.45]
UBA1 (120503063): ubiquitin-like modifier-activating enzyme 1 [K03178; EC 6.2.1.45]
UBA2 (120497099): SUMO-activating enzyme subunit 2 [K10685; EC 6.2.1.45]
UBA3 (120495706): NEDD8-activating enzyme E1 catalytic subunit isoform X1 [K10686; EC 6.2.1.64]
UBA6 (120502767): ubiquitin-like modifier-activating enzyme 6 [K10699; EC 6.2.1.45]
UBE2A (120506218): ubiquitin-conjugating enzyme E2 [K10573; EC 2.3.2.23]
UBE2B (120498432): ubiquitin-conjugating enzyme E2 [K10574; EC 2.3.2.23]
UBE2C (120497816): ubiquitin-conjugating enzyme E2 [K06688; EC 2.3.2.23]
